TRNA-queuosine biosynthesis in Paracoccus haeundaensis

Class: tRNA modification. Proteins placed by automatic annotation (unreviewed entries).

Member: preQ1 synthase (EC 1.7.1.13). Genes: queF (FHD67_17655, A0A5C4R2B6)
  7-aminomethyl-7-carbaguanine + 2 NADP(+) = 7-cyano-7-carbaguanine + 2 NADPH + 3 H(+) [RHEA:13409]
Member: tRNA-guanosine(34) preQ1 transglycosylase (EC 2.4.2.29). Genes: tgt (FHD67_12775, A0A5C4R5F9)
  7-aminomethyl-7-carbaguanine + guanosine(34) in tRNA = 7-aminomethyl-7-carbaguanosine(34) in tRNA + guanine [RHEA:24104]
Member: S-adenosylmethionine:tRNA ribosyltransferase-isomerase (EC 2.4.99.17). Genes: queA (FHD67_07830, A0A5C4R7J9)
  7-aminomethyl-7-carbaguanosine(34) in tRNA + S-adenosyl-L-methionine = epoxyqueuosine(34) in tRNA + adenine + L-methionine + 2 H(+) [RHEA:32155]
Member: epoxyqueuosine reductase (EC 1.17.99.6). Genes: queG (FHD67_13300, A0A5C4R467)
  epoxyqueuosine(34) in tRNA + AH2 = queuosine(34) in tRNA + A + H2O [RHEA:32159]
